# Protein translocation > plasmodesmata intercellular trafficking

Organism: Selaginella moellendorffii
Source: MapMan bin assignment (PLAZA 5.0)

Protein translocation > plasmodesmata intercellular trafficking > regulatory protein (SIEL) (1):
- SMO351G0194

Identifier: 23.6
Parent bin: Protein translocation
Child terms with annotated genes: Protein translocation > plasmodesmata intercellular trafficking > regulatory protein (SIEL) (1)
